# Various types of N-glycan biosynthesis - Acipenser ruthenus (sterlet)
KEGG pathway arut00513
Organism: Acipenser ruthenus (sterlet) (Eukaryotes > Animals > Fishes > other Actinopterygii)
The steps and any description are KEGG's general ones. This genome's genes are matched to them by orthology.
Class: Metabolism > Glycan biosynthesis and metabolism

Reactions
- (Glc)3 (GlcNAc)2 (Man)9 (PP-Dol)1 + Protein asparagine => Dolichyl diphosphate + (Glc)3 (GlcNAc)2 (Man)9 (Asn)1. Protein asparagine + G00008 <=> Dolichyl diphosphate + G00009 (R05976, EC 2.4.99.18). Catalysed by dolichyl-diphosphooligosaccharide---protein glycosyltransferase: 117394915, 117397241, 117397284, 117400398; dolichyl-diphosphooligosaccharide---protein glycosyltransferase subunit DAD1/OST2: dad1 (117398335); dolichyl-diphosphooligosaccharide---protein glycosyltransferase subunit MAGT1/TUSC3: 117409610, 117411941, 117420989, 117963449; transmembrane protein 258: 117432462, tmem258 (117434759); dolichyl-diphosphooligosaccharide--protein glycosyltransferase subunit KCP2: 117970030, krtcap2 (117970039).
- (GlcNAc)2 (Man)9 (Asn)1 => (GlcNAc)2 (Man)8 (Asn)1. H2O + G00011 <=> D-Mannose + G10694 (R06722, EC 3.2.1.209). Catalysed by endoplasmic reticulum Man9GlcNAc2 1,2-alpha-mannosidase: 117397023, 117962293.
- (GlcNAc)2 (Man)8 (Asn)1 => (GlcNAc)2 (Man)5 (Asn)1. G10694 + 3 H2O <=> G00012 + 3 D-Mannose (R12479, EC 3.2.1.113). Catalysed by mannosyl-oligosaccharide alpha-1,2-mannosidase: 117402823, 117405132, 117406862, man1a1 (117411293), 117413980, 117963993.
- (GlcNAc)2 (Man)5 (Asn)1 => (GlcNAc)3 (Man)5 (Asn)1. UDP-N-acetyl-D-glucosamine + G00012 <=> UDP + G00013 (R05983, EC 2.4.1.101). Catalysed by alpha-1,3-mannosyl-glycoprotein beta-1,2-N-acetylglucosaminyltransferase: mgat1b (117433963).
- (GlcNAc)3 (Man)5 (Asn)1 => (GlcNAc)3 (Man)3 (Asn)1. G00013 + 2 H2O <=> G00014 + 2 alpha-D-Mannose (R05984, EC 3.2.1.114). Catalysed by alpha-mannosidase II: 117409290, 117428313, 117429435, 117973182.
- (GlcNAc)3 (Man)3 (Asn)1 => (GlcNAc)4 (Man)3 (Asn)1. UDP-N-acetyl-D-glucosamine + G00014 <=> UDP + G00015 (R05985, EC 2.4.1.143). Catalysed by alpha-1,6-mannosyl-glycoprotein beta-1,2-N-acetylglucosaminyltransferase: si:ch73-91k6.2 (117402350), 117416573, 117422019.
- (GlcNAc)4 (Man)3 (Asn)1 => Core fucose. GDP-L-fucose + G00015 <=> GDP + Core fucose (R05988, EC 2.4.1.68). Catalysed by glycoprotein 6-alpha-L-fucosyltransferase: 117422535, 117424054.
- Core fucose => (Gal)2 (GlcNAc)4 (LFuc)1 (Man)3 (Asn)1. 2 UDP-D-galactose + Core fucose <=> 2 UDP + G00017 (R05989, EC 2.4.1.38). Catalysed by beta-1,4-galactosyltransferase 1: b4galt1l (117409235), 117420622; beta-1,4-galactosyltransferase 2: b4galt2 (117410521), 117417473; beta-1,4-galactosyltransferase 3: b4galt3 (117401676), 117405342, 117433631, 117434004, 117972931.
- (GlcNAc)3 (Man)3 (Asn)1 => (GlcNAc)3 (LFuc)1 (Man)3 (Asn)1. GDP-L-fucose + G00014 <=> GDP + G10770 (R09319, EC 2.4.1.68). Catalysed by glycoprotein 6-alpha-L-fucosyltransferase: 117422535, 117424054.
- (Gal)1 (GlcNAc)3 (LFuc)1 (Man)3 (Asn)1 => (Gal)1 (GlcNAc)2 (LFuc)1 (Man)3 (Asn)1. G13057 + H2O <=> N-Acetyl-D-glucosamine + G13058 (R09323, EC 3.2.1.52). Catalysed by hexosaminidase: 117418378, hexd (117424586), zgc:113333 (117431693).
- UDP-N-acetyl-D-glucosamine + N-Acetyl-D-glucosaminyldiphosphodolichol <=> UDP + N,N'-Chitobiosyldiphosphodolichol (R05970, EC 2.4.1.141). Catalysed by beta-1,4-N-acetylglucosaminyltransferase: 117416306, 117430160; beta-1,4-N-acetylglucosaminyltransferase: 117405607, 117417333.
- GDP-D-mannose + N,N'-Chitobiosyldiphosphodolichol <=> GDP + G00003 (R05972, EC 2.4.1.142). Catalysed by beta-1,4-mannosyltransferase: alg1 (117431295).
- GDP-D-mannose + G00003 <=> GDP + G00004 (R05973, EC 2.4.1.132). Catalysed by alpha-1,3/alpha-1,6-mannosyltransferase: 117399927, alg2 (117435770).
- UDP-N-acetyl-D-glucosamine + G00015 <=> UDP + G00020 (R05987, EC 2.4.1.145). Catalysed by alpha-1,3-mannosylglycoprotein beta-1,4-N-acetylglucosaminyltransferase A/B: 117405842, mgat4a (117406606), 117408829, 117413264, 117420857, 117431558, 117964617, 117973791.
- G00005 + GDP-D-mannose <=> G10526 + GDP (R06127, EC 2.4.1.131). Catalysed by alpha-1,2-mannosyltransferase: 117405435, 117406822, 117407227.
- G10526 + GDP-D-mannose <=> G00006 + GDP (R06128, EC 2.4.1.131). Catalysed by alpha-1,2-mannosyltransferase: 117405435, 117406822, 117407227.
- GDP-D-mannose + G00004 <=> GDP + G00005 (R06238, EC 2.4.1.257). Catalysed by alpha-1,3/alpha-1,6-mannosyltransferase: 117399927, alg2.
- Dolichyl phosphate D-mannose + G00006 <=> Dolichyl phosphate + G10595 (R06258, EC 2.4.1.258). Catalysed by alpha-1,3-mannosyltransferase: alg3 (117417177), 117423052.
- Dolichyl phosphate D-mannose + G10596 <=> Dolichyl phosphate + G10597 (R06260, EC 2.4.1.260). Catalysed by alpha-1,6-mannosyltransferase: alg12 (117415153), 117419504, 117968879.
- Dolichyl phosphate D-mannose + G10597 <=> Dolichyl phosphate + G00007 (R06261, EC 2.4.1.261). Catalysed by alpha-1,2-mannosyltransferase: 117397108, 117397360.

Interactions and regulation (reference wiring, genes placed by orthology)
- Key: -> activation, -| inhibition, => induced expression, =| repressed expression, --- binding, -+- dissociation, ..> indirect effect, -/- lost interaction, ... state change.
- 117397023 [MAN1B]/117962293 [MAN1B] is linked to man1a1 group (man1a1, 117402823 [MAN1A_C], 117405132 [MAN1A_C], 117406862 [MAN1A_C], 117413980 [MAN1A_C], 117963993 [MAN1A_C]) (relation type not given)
- man1a1 group is linked to mgat1b (relation type not given)
- mgat1b is linked to 117409290 [MAN2] group (117409290 [MAN2], 117428313 [MAN2], 117429435 [MAN2], 117973182 [MAN2]) (relation type not given)
- 117409290 [MAN2] group is linked to si:ch73-91k6.2/117416573 [MGAT2]/117422019 [MGAT2] (relation type not given)

Other genes on the map
- 117412657: CMP-N-acetylneuraminate-beta-1,4-galactoside alpha-2,3-sialyltransferase-like isoform X1 [K00781; EC 2.4.3.6]
- 117416617: CMP-N-acetylneuraminate-beta-1,4-galactoside alpha-2,3-sialyltransferase-like isoform X1 [K00781; EC 2.4.3.6]
- 117416081: LOW QUALITY PROTEIN: N-acetyl-beta-glucosaminyl-glycoprotein 4-beta-N-acetylgalactosaminyltransferase 1-like [K09656; EC 2.4.1.244]
- b4galnt3b (117420048): beta-1,4-N-acetylgalactosaminyltransferase 3 [K09656; EC 2.4.1.244]
- 117432458: LOW QUALITY PROTEIN: N-acetyl-beta-glucosaminyl-glycoprotein 4-beta-N-acetylgalactosaminyltransferase 1-like [K09657; EC 2.4.1.244]
- 117424834: carbohydrate sulfotransferase 8-like [K09672; EC 2.8.2.-]
- 117425541: carbohydrate sulfotransferase 8-like isoform X1 [K09672; EC 2.8.2.-]
- 117399410: LOW QUALITY PROTEIN: carbohydrate sulfotransferase 9-like [K09673; EC 2.8.2.-]
- 117403737: beta-hexosaminidase subunit beta isoform X1 [K12373; EC 3.2.1.52]
- 117428298: beta-hexosaminidase subunit alpha-like isoform X1 [K12373; EC 3.2.1.52]
- hexa (117429045): beta-hexosaminidase subunit alpha-like [K12373; EC 3.2.1.52]
- 117973441: beta-hexosaminidase subunit beta-like isoform X1 [K12373; EC 3.2.1.52]
- 117414479: LOW QUALITY PROTEIN: alpha-1,3-mannosyl-glycoprotein 4-beta-N-acetylglucosaminyltransferase C-like [K13748; EC 2.4.1.201, 2.4.1.145]
- mgat4c (117419564): alpha-1,3-mannosyl-glycoprotein 4-beta-N-acetylglucosaminyltransferase C isoform X2 [K13748; EC 2.4.1.201, 2.4.1.145]
- 117428212: alpha-1,3-mannosyl-glycoprotein 4-beta-N-acetylglucosaminyltransferase C-like [K13748; EC 2.4.1.201, 2.4.1.145]
- 117965983: alpha-1,3-mannosyl-glycoprotein 4-beta-N-acetylglucosaminyltransferase C-like [K13748; EC 2.4.1.201, 2.4.1.145]

Modules complete in this genome
- N-glycosylation by oligosaccharyltransferase (M00072)
